Solute transport > carrier-mediated transport > maltose transporter (MEX)
Amborella trichopoda, MapMan bin assignment (PLAZA 5.0)

Identifier: 24.2.14
Parent bin: Solute transport > carrier-mediated transport

Genes assigned to this bin (1):
- ATR0369G003
